MapMan bin: Vesicle trafficking > post-Golgi trafficking > vesicle tethering > RAB5-RAB7-dependent pathway > MON1-CCZ1 RAB7 nucleotide exchange factor complex > component MON1/SAND
Species: Digitaria exilis
Database: MapMan bin assignment (PLAZA 5.0)
Identifier: 22.3.4.5.5.1
Parent bin: Vesicle trafficking > post-Golgi trafficking > vesicle tethering > RAB5-RAB7-dependent pathway > MON1-CCZ1 RAB7 nucleotide exchange factor complex

Genes assigned to this bin (3):
- Dexi5B01G0040030
- DexiUA01G0011780
- DexiUA01G0014180
